One subsystem of AGORA2 Campylobacter troglodytis MIT 05 9149A, a genome-scale metabolic model of Campylobacter troglodytis MIT 05 9149A, version 2.01: 94 reactions and 99 genes.

1. Demand for ATP, Cytosolic
   ATP + H2O => ADP + H+ + phosphate  (cytosol)
   MetaNetX MNXR892

2. DNA replication
   => DNA replication  (cytosol)
   Genes: (Campylobacter_troglodytis_MIT_05_9149A__.RAST.CDS.2482 or Campylobacter_troglodytis_MIT_05_9149A__.RAST.CDS.1176) and Campylobacter_troglodytis_MIT_05_9149A__.RAST.CDS.2351 and unknown gene and Campylobacter_troglodytis_MIT_05_9149A__.RAST.CDS.871 and Campylobacter_troglodytis_MIT_05_9149A__.RAST.CDS.2353 and unknown genes and (Campylobacter_troglodytis_MIT_05_9149A__.RAST.CDS.2805 or Campylobacter_troglodytis_MIT_05_9149A__.RAST.CDS.3353) and unknown gene and Campylobacter_troglodytis_MIT_05_9149A__.RAST.CDS.1474 and Campylobacter_troglodytis_MIT_05_9149A__.RAST.CDS.2717 and Campylobacter_troglodytis_MIT_05_9149A__.RAST.CDS.383 and unknown genes and Campylobacter_troglodytis_MIT_05_9149A__.RAST.CDS.553 and Campylobacter_troglodytis_MIT_05_9149A__.RAST.CDS.2350 and (Campylobacter_troglodytis_MIT_05_9149A__.RAST.CDS.1024 or Campylobacter_troglodytis_MIT_05_9149A__.RAST.CDS.2754) and unknown gene

3. Protein biosynthesis
   => Protein biosynthesis  (cytosol)
   Genes: Campylobacter_troglodytis_MIT_05_9149A__.RAST.CDS.3190 and Campylobacter_troglodytis_MIT_05_9149A__.RAST.CDS.433 and Campylobacter_troglodytis_MIT_05_9149A__.RAST.CDS.535 and Campylobacter_troglodytis_MIT_05_9149A__.RAST.CDS.356 and Campylobacter_troglodytis_MIT_05_9149A__.RAST.CDS.47 and Campylobacter_troglodytis_MIT_05_9149A__.RAST.CDS.1813 and Campylobacter_troglodytis_MIT_05_9149A__.RAST.CDS.2382 and Campylobacter_troglodytis_MIT_05_9149A__.RAST.CDS.435 and unknown gene and Campylobacter_troglodytis_MIT_05_9149A__.RAST.CDS.440 and Campylobacter_troglodytis_MIT_05_9149A__.RAST.CDS.4 and Campylobacter_troglodytis_MIT_05_9149A__.RAST.CDS.436 and Campylobacter_troglodytis_MIT_05_9149A__.RAST.CDS.276 and Campylobacter_troglodytis_MIT_05_9149A__.RAST.CDS.721 and Campylobacter_troglodytis_MIT_05_9149A__.RAST.CDS.3398 and (Campylobacter_troglodytis_MIT_05_9149A__.RAST.CDS.424 or Campylobacter_troglodytis_MIT_05_9149A__.RAST.CDS.421) and Campylobacter_troglodytis_MIT_05_9149A__.RAST.CDS.1484 and Campylobacter_troglodytis_MIT_05_9149A__.RAST.CDS.1369 and Campylobacter_troglodytis_MIT_05_9149A__.RAST.CDS.531 and Campylobacter_troglodytis_MIT_05_9149A__.RAST.CDS.438 and Campylobacter_troglodytis_MIT_05_9149A__.RAST.CDS.893 and Campylobacter_troglodytis_MIT_05_9149A__.RAST.CDS.1448 and Campylobacter_troglodytis_MIT_05_9149A__.RAST.CDS.428 and Campylobacter_troglodytis_MIT_05_9149A__.RAST.CDS.1657 and Campylobacter_troglodytis_MIT_05_9149A__.RAST.CDS.9 and Campylobacter_troglodytis_MIT_05_9149A__.RAST.CDS.1247 and Campylobacter_troglodytis_MIT_05_9149A__.RAST.CDS.8 and Campylobacter_troglodytis_MIT_05_9149A__.RAST.CDS.2645 and Campylobacter_troglodytis_MIT_05_9149A__.RAST.CDS.537 and Campylobacter_troglodytis_MIT_05_9149A__.RAST.CDS.442 and Campylobacter_troglodytis_MIT_05_9149A__.RAST.CDS.432 and Campylobacter_troglodytis_MIT_05_9149A__.RAST.CDS.441 and Campylobacter_troglodytis_MIT_05_9149A__.RAST.CDS.425 and Campylobacter_troglodytis_MIT_05_9149A__.RAST.CDS.313 and Campylobacter_troglodytis_MIT_05_9149A__.RAST.CDS.3399 and Campylobacter_troglodytis_MIT_05_9149A__.RAST.CDS.427 and Campylobacter_troglodytis_MIT_05_9149A__.RAST.CDS.1111 and Campylobacter_troglodytis_MIT_05_9149A__.RAST.CDS.3069 and Campylobacter_troglodytis_MIT_05_9149A__.RAST.CDS.2913 and unknown gene and Campylobacter_troglodytis_MIT_05_9149A__.RAST.CDS.1891 and Campylobacter_troglodytis_MIT_05_9149A__.RAST.CDS.139 and Campylobacter_troglodytis_MIT_05_9149A__.RAST.CDS.434 and Campylobacter_troglodytis_MIT_05_9149A__.RAST.CDS.2961 and Campylobacter_troglodytis_MIT_05_9149A__.RAST.CDS.2427 and Campylobacter_troglodytis_MIT_05_9149A__.RAST.CDS.784 and Campylobacter_troglodytis_MIT_05_9149A__.RAST.CDS.382 and Campylobacter_troglodytis_MIT_05_9149A__.RAST.CDS.2911 and Campylobacter_troglodytis_MIT_05_9149A__.RAST.CDS.431 and Campylobacter_troglodytis_MIT_05_9149A__.RAST.CDS.1971 and Campylobacter_troglodytis_MIT_05_9149A__.RAST.CDS.384 and Campylobacter_troglodytis_MIT_05_9149A__.RAST.CDS.430 and Campylobacter_troglodytis_MIT_05_9149A__.RAST.CDS.3045 and Campylobacter_troglodytis_MIT_05_9149A__.RAST.CDS.439 and Campylobacter_troglodytis_MIT_05_9149A__.RAST.CDS.3046 and Campylobacter_troglodytis_MIT_05_9149A__.RAST.CDS.426 and Campylobacter_troglodytis_MIT_05_9149A__.RAST.CDS.443 and Campylobacter_troglodytis_MIT_05_9149A__.RAST.CDS.724 and Campylobacter_troglodytis_MIT_05_9149A__.RAST.CDS.3189 and Campylobacter_troglodytis_MIT_05_9149A__.RAST.CDS.186 and Campylobacter_troglodytis_MIT_05_9149A__.RAST.CDS.1918 and Campylobacter_troglodytis_MIT_05_9149A__.RAST.CDS.3068 and unknown gene and Campylobacter_troglodytis_MIT_05_9149A__.RAST.CDS.7 and Campylobacter_troglodytis_MIT_05_9149A__.RAST.CDS.1117 and Campylobacter_troglodytis_MIT_05_9149A__.RAST.CDS.536 and Campylobacter_troglodytis_MIT_05_9149A__.RAST.CDS.566 and Campylobacter_troglodytis_MIT_05_9149A__.RAST.CDS.437 and Campylobacter_troglodytis_MIT_05_9149A__.RAST.CDS.2419 and Campylobacter_troglodytis_MIT_05_9149A__.RAST.CDS.1200 and Campylobacter_troglodytis_MIT_05_9149A__.RAST.CDS.568 and Campylobacter_troglodytis_MIT_05_9149A__.RAST.CDS.3031 and Campylobacter_troglodytis_MIT_05_9149A__.RAST.CDS.429 and Campylobacter_troglodytis_MIT_05_9149A__.RAST.CDS.6 and Campylobacter_troglodytis_MIT_05_9149A__.RAST.CDS.301 and Campylobacter_troglodytis_MIT_05_9149A__.RAST.CDS.1819 and Campylobacter_troglodytis_MIT_05_9149A__.RAST.CDS.1226

4. RNA transcription
   => RNA transcription  (cytosol)
   Genes: Campylobacter_troglodytis_MIT_05_9149A__.RAST.CDS.1110 and Campylobacter_troglodytis_MIT_05_9149A__.RAST.CDS.5 and Campylobacter_troglodytis_MIT_05_9149A__.RAST.CDS.985 and Campylobacter_troglodytis_MIT_05_9149A__.RAST.CDS.3289 and Campylobacter_troglodytis_MIT_05_9149A__.RAST.CDS.3101 and unknown gene and Campylobacter_troglodytis_MIT_05_9149A__.RAST.CDS.538 and Campylobacter_troglodytis_MIT_05_9149A__.RAST.CDS.1818 and Campylobacter_troglodytis_MIT_05_9149A__.RAST.CDS.1370 and Campylobacter_troglodytis_MIT_05_9149A__.RAST.CDS.539 and Campylobacter_troglodytis_MIT_05_9149A__.RAST.CDS.2359 and unknown genes

Boundary reactions, cytosol, leaves the system: 4-Hydroxy-benzyl alcohol; 5-deoxyribose; L-homocysteine.

Boundary reactions, cytosol, both ways: 4,5-dihydroxy-2,3-pentanedione; Produced biomass.

Boundary reactions, extracellular space, both ways: 1,2-Diacyl-sn-glycerol (dioctadecanoyl, n-C18:0); meso-2,6-Diaminoheptanedioate; 4-Aminobutanoate; Acetate; Adenosylcobalamin; 2-Oxoglutarate; L-alanyl-L-aspartate; L-alanyl-L-glutamine; L-alanyl-L-glutamate; L-alanylglycine; L-alanyl-L-histidine; L-alanyl-L-leucine; L-alanyl-L-threonine; L-asparagine; arsenite; arsenate; benzoate; Benzamide; calcium(2+); Cob(I)alamin; Cob(II)alamin; Cadmium; L-cysteinylglycine; Citrate; Chloride; Carbon dioxide; Co2+; Cu2+; laurate; Fe2+; Fe3+; Ferrichrome; Folate; D-Galactose; D-glucose; L-glutamate; Glycyl-L-asparagine; Glycyl-L-aspartate; Gly-Cys; Glycyl-L-glutamine; Glycyl-L-glutamate; Glycylleucine; Glycyl-L-methionine; Glycylphenylalanine; Glycylproline; Glycyl-L-tyrosine; Guanosine; proton; Water; Hg2+; Hypoxanthine; L-isoleucine; potassium; L-lactate; L-leucine; L-malate; D-Methionine; L-methionine; L-methionyl-L-alanine; L-methionine-R-sulfoxide; L-Methionine Sulfoxide; magnesium; Mn2+; Menaquinone 7; Sodium; Nicotinate; Ammonium; Nitrite; O2; Lead; Protoheme; hydrogenphosphate; Diphosphate; L-proline; Putrescine; Riboflavin; L-serine; sulfate; Spermidine; Succinate; Thiamin; Thymidine; tetradecanoate (n-C14:0); L-valine; Zinc.

Subsystem: Exchange/demand reaction